# Histidine metabolism - Halorarum halophilum
KEGG pathway halg00340
Organism: Halorarum halophilum (Prokaryotes > Archaea > Methanobacteriota > Halorarum)
Genes are placed on KEGG's reference pathway by orthology. The organism may not use every step.
Class: Metabolism > Amino acid metabolism

Histidine biosynthesis, PRPP => histidine (module M00026, complete in this genome):
1) 5-Phospho-alpha-D-ribose 1-diphosphate <=> 1-(5-Phospho-D-ribosyl)-ATP. 1-(5-Phospho-D-ribosyl)-ATP + Diphosphate <=> ATP + 5-Phospho-alpha-D-ribose 1-diphosphate (R01071, EC 2.4.2.17). Catalysed by ATP phosphoribosyltransferase: HUG10_12445.
2) 1-(5-Phospho-D-ribosyl)-ATP => Phosphoribosyl-AMP. 1-(5-Phospho-D-ribosyl)-ATP + H2O <=> Phosphoribosyl-AMP + Diphosphate (R04035, EC 3.6.1.31). Catalysed by phosphoribosyl-ATP pyrophosphohydrolase: hisE (HUG10_16885).
3) Phosphoribosyl-AMP => 5-(5-Phospho-D-ribosylaminoformimino)-1-(5-phosphoribosyl)-imidazole-4-carboxamide. Phosphoribosyl-AMP + H2O <=> 5-(5-Phospho-D-ribosylaminoformimino)-1-(5-phosphoribosyl)-imidazole-4-carboxamide (R04037, EC 3.5.4.19). Catalysed by phosphoribosyl-AMP cyclohydrolase: hisI (HUG10_12620).
4) 5-(5-Phospho-D-ribosylaminoformimino)-1-(5-phosphoribosyl)-imidazole-4-carboxamide <=> N-(5'-Phospho-D-1'-ribulosylformimino)-5-amino-1-(5''-phospho-D-ribosyl)-4-imidazolecarboxamide (R04640, EC 5.3.1.16). Catalysed by phosphoribosylformimino-5-aminoimidazole carboxamide ribotide isomerase: HUG10_13105.
5) N-(5'-Phospho-D-1'-ribulosylformimino)-5-amino-1-(5''-phospho-D-ribosyl)-4-imidazolecarboxamide => D-erythro-1-(Imidazol-4-yl)glycerol 3-phosphate. N-(5'-Phospho-D-1'-ribulosylformimino)-5-amino-1-(5''-phospho-D-ribosyl)-4-imidazolecarboxamide + L-Glutamine <=> D-erythro-1-(Imidazol-4-yl)glycerol 3-phosphate + 1-(5'-Phosphoribosyl)-5-amino-4-imidazolecarboxamide + L-Glutamate (R04558, EC 4.3.2.10). Catalysed by imidazole glycerol-phosphate synthase subunit HisF: hisF (HUG10_02470); imidazole glycerol-phosphate synthase subunit HisH: hisH (HUG10_16880).
6) D-erythro-1-(Imidazol-4-yl)glycerol 3-phosphate => 3-(Imidazol-4-yl)-2-oxopropyl phosphate. D-erythro-1-(Imidazol-4-yl)glycerol 3-phosphate <=> 3-(Imidazol-4-yl)-2-oxopropyl phosphate + H2O (R03457, EC 4.2.1.19). Catalysed by imidazoleglycerol-phosphate dehydratase: hisB (HUG10_13115).
7) 3-(Imidazol-4-yl)-2-oxopropyl phosphate <=> L-Histidinol phosphate. L-Histidinol phosphate + 2-Oxoglutarate <=> 3-(Imidazol-4-yl)-2-oxopropyl phosphate + L-Glutamate (R03243, EC 2.6.1.9). Catalysed by histidinol-phosphate aminotransferase: HUG10_05835.
8) L-Histidinol phosphate => L-Histidinol. L-Histidinol phosphate + H2O <=> L-Histidinol + Orthophosphate (R03013, EC 3.1.3.15). Catalysed by histidinol-phosphatase (PHP family): HUG10_03695.
9) L-Histidinol => L-Histidinal. L-Histidinol + NAD+ <=> L-Histidinal + NADH + H+ (R03012, EC 1.1.1.23). Catalysed by histidinol dehydrogenase: hisD (HUG10_02770).
10) L-Histidinal => L-Histidine. L-Histidinal + H2O + NAD+ <=> L-Histidine + NADH + H+ (R01163, EC 1.1.1.23). Catalysed by histidinol dehydrogenase: hisD.

Histidine degradation, histidine => N-formiminoglutamate => glutamate (module M00045, partly present):
1) L-Histidine => Urocanate. L-Histidine <=> Urocanate + Ammonia (R01168, EC 4.3.1.3). Catalysed by histidine ammonia-lyase: hutH (HUG10_19415).
2) Urocanate => 4-Imidazolone-5-propanoate. 4-Imidazolone-5-propanoate <=> Urocanate + H2O (R02914, EC 4.2.1.49). Catalysed by urocanate hydratase: hutU (HUG10_19400).
3) 4-Imidazolone-5-propanoate => N-Formimino-L-glutamate. 4-Imidazolone-5-propanoate + H2O <=> N-Formimino-L-glutamate (R02288, EC 3.5.2.7). Catalysed by imidazolonepropionase: HUG10_19410.
4) N-Formimino-L-glutamate => N-Formyl-L-glutamate. Reaction R02286. No gene is listed for this step.
5) N-Formyl-L-glutamate => L-Glutamate. Reaction R00525. No gene is listed for this step.

Further reactions:
- Imidazole-4-acetaldehyde => Imidazole-4-acetate. Imidazole-4-acetaldehyde + NAD+ + H2O <=> Imidazole-4-acetate + NADH + H+ (R04065, EC 1.2.1.3). Catalysed by aldehyde dehydrogenase (NAD+): HUG10_18575, HUG10_19105, HUG10_08070, HUG10_15605.

Modules complete in this genome:
- Histidine biosynthesis, PRPP => histidine (M00026)
